Translation factors in Geotalea uraniireducens Rf4

Genome GCF_000016745.1 (Thermodesulfobacteriota); 13 of 21 orthologous groups present.

- SUI1, Translation initiation factor 1 (eIF-1/SUI1) (COG0023): GURA_RS01765 (WP_011937285.1, 121 aa)
- TufA, Translation elongation factor EF-Tu, a GTPase (COG0050): GURA_RS05350 (WP_011937983.1, 396 aa)
- Pth, Peptidyl-tRNA hydrolase (COG0193; EC 3.1.1.29): GURA_RS18740 (WP_011940486.1, 191 aa)
- PrfA, Protein chain release factor RF1 (COG0216): GURA_RS12930 (WP_232278909.1, 116 aa), GURA_RS20655 (WP_011940842.1, 355 aa)
- Efp, Translation elongation factor P (EF-P)/translation initiation factor 5A (eIF-5A) (COG0231): GURA_RS01755 (WP_011937283.1, 187 aa), GURA_RS10885 (WP_011939036.1, 187 aa)
- Tsf, Translation elongation factor EF-Ts (COG0264): GURA_RS19005 (WP_011940536.1, 216 aa)
- InfC, Translation initiation factor IF-3 (COG0290): GURA_RS13370 (WP_041245453.1, 173 aa)
- InfA, Translation initiation factor IF-1 (COG0361): GURA_RS10880 (WP_011939035.1, 72 aa)
- FusA, Translation elongation factor EF-G, a GTPase (COG0480): GURA_RS05225 (WP_011937962.1, 688 aa), GURA_RS05415 (WP_011937995.1, 692 aa), GURA_RS14325 (WP_011939662.1, 697 aa)
- InfB, Translation initiation factor IF-2, a GTPase (COG0532): GURA_RS09625 (WP_011938794.1, 882 aa)
- PrfB, Protein chain release factor PrfB (COG1186): GURA_RS09055 (WP_157046291.1, 370 aa), GURA_RS20685 (WP_011940848.1, 127 aa)
- SelB, Selenocysteine-specific translation elongation factor SelB (COG3276): GURA_RS00825 (WP_011937109.1, 636 aa)
- PrfC, Peptide chain release factor RF-3 (COG4108): GURA_RS22430 (WP_011941181.1, 527 aa)
Not found in this genome: SUI2 (COG1093), GCD2 (COG1184), eRF1 (COG1503), GCD7 (COG1601), TIF6 (COG1976), EFB1 (COG2092), TEF1 (COG5256), GCD11 (COG5257)
